MapMan bin: RNA processing > pre-RNA splicing > spliceosome-associated non-snRNP MOS4-associated complex (MAC) > associated components > component MOS2
Species: Beta vulgaris subsp. vulgaris
Database: MapMan bin assignment (MapMan store resource 534)
Identifier: 16.1.3.2.8
Parent bin: RNA processing > pre-RNA splicing > spliceosome-associated non-snRNP MOS4-associated complex (MAC) > associated components

Genes assigned to this bin (1):
- bv7_157980_ceot
